Arginine and proline metabolism - Thermococcus indicus
KEGG pathway tic00330
Organism: Thermococcus indicus (Prokaryotes > Archaea > Methanobacteriota > Thermococcus)
Projected from a reference pathway through KEGG orthologs, so not all of it need apply to this organism.
Class: Metabolism > Amino acid metabolism

Polyamine biosynthesis, arginine => agmatine => putrescine => spermidine (module M00133, complete in this genome)
(1) L-Arginine => Agmatine. L-Arginine <=> Agmatine + CO2 (R00566, EC 4.1.1.19). Catalysed by arginine decarboxylase: FH039_10900.
(2) Agmatine => Putrescine. Agmatine + H2O <=> Putrescine + Urea (R01157, EC 3.5.3.11). Catalysed by agmatinase: FH039_04550, speB (FH039_05175).
(3) New starting compound: S-Adenosyl-L-methionine => S-Adenosylmethioninamine. S-Adenosyl-L-methionine + H+ <=> S-Adenosylmethioninamine + CO2 (R00178, EC 4.1.1.50). Catalysed by S-adenosylmethionine decarboxylase: FH039_01290.
(4) S-Adenosylmethioninamine + Putrescine => Spermidine. S-Adenosylmethioninamine + Putrescine <=> 5'-Methylthioadenosine + Spermidine (R01920, EC 2.5.1.16). Catalysed by spermidine synthase: speE (FH039_10885).

Further reactions
N1-(3-Aminopropyl)agmatine => Urea + Spermidine. N1-(3-Aminopropyl)agmatine + H2O <=> Spermidine + Urea (R10347, EC 3.5.3.24). Catalysed by N1-aminopropylagmatine ureohydrolase: speB.
Creatinine <=> Creatine. Creatinine + H2O <=> Creatine (R01884, EC 3.5.2.10). Catalysed by creatinine amidohydrolase: FH039_10870.
L-erythro-4-Hydroxyglutamate => (4R)-4-Hydroxy-2-oxoglutarate. L-erythro-4-Hydroxyglutamate + 2-Oxoglutarate <=> (4R)-4-Hydroxy-2-oxoglutarate + L-Glutamate (R05052, EC 2.6.1.1). Catalysed by aspartate aminotransferase: FH039_10410.

Modules complete in this genome
Polyamine biosynthesis, arginine => agmatine => putrescine => spermidine (M00133)
